Thiamine diphosphate biosynthesis in Gemmata obscuriglobus

Class: Cofactor biosynthesis. Proteins placed by automatic annotation (unreviewed entries).

Sub-pathway: thiamine phosphate from 4-amino-2-methyl-5-diphosphomethylpyrimidine and 4-methyl-5-(2-phosphoethyl)-thiazole
Step 1 of 1: thiamine phosphate synthase (EC 2.5.1.3). Genes: thiE (C1280_20135, A0A2Z3GZ69)
  4-methyl-5-(2-phosphooxyethyl)-thiazole + 4-amino-2-methyl-5-(diphosphooxymethyl)pyrimidine + H(+) = thiamine phosphate + diphosphate [RHEA:22328]
  2-(2-carboxy-4-methylthiazol-5-yl)ethyl phosphate + 4-amino-2-methyl-5-(diphosphooxymethyl)pyrimidine + 2 H(+) = thiamine phosphate + CO2 + diphosphate [RHEA:47848]
  2-[(2R,5Z)-2-carboxy-4-methylthiazol-5(2H)-ylidene]ethyl phosphate + 4-amino-2-methyl-5-(diphosphooxymethyl)pyrimidine + 2 H(+) = thiamine phosphate + CO2 + diphosphate [RHEA:47844]

Sub-pathway: thiamine diphosphate from thiamine phosphate
Step 1 of 1: thiamine-phosphate kinase (EC 2.7.4.16). Genes: thiL (C1280_20000, A0A2Z3H645)
  thiamine phosphate + ATP = thiamine diphosphate + ADP [RHEA:15913]

Not placed at a step:
Member: phosphomethylpyrimidine synthase (EC 4.1.99.17). Genes: thiC (C1280_07660, A0A2Z3GUF6)
  5-amino-1-(5-phospho-beta-D-ribosyl)imidazole + S-adenosyl-L-methionine = 4-amino-2-methyl-5-(phosphooxymethyl)pyrimidine + CO + 5'-deoxyadenosine + formate + L-methionine + 3 H(+) [RHEA:24840]
Member: thiazole synthase (EC 2.8.1.10). Genes: thiS (C1280_19340, A0A2Z3GWV9)
  [ThiS sulfur-carrier protein]-C-terminal-Gly-aminoethanethioate + 2-iminoacetate + 1-deoxy-D-xylulose 5-phosphate = [ThiS sulfur-carrier protein]-C-terminal Gly-Gly + 2-[(2R,5Z)-2-carboxy-4-methylthiazol-5(2H)-ylidene]ethyl phosphate + 2 H2O + H(+) [RHEA:26297]
